Organism: Eragrostis curvula
Source: MapMan bin assignment (PLAZA 5.0)

Genes assigned to this bin (3):
- EJB05_39695
- EJB05_39739
- EJB05_40107

MapMan bin: Protein translocation > peroxisome > importomer translocation system > receptor monoubiquitination system > membrane anchor component Pex22
Identifier: 23.4.1.3.3
Parent bin: Protein translocation > peroxisome > importomer translocation system > receptor monoubiquitination system
